Organism: Davidia involucrata
Source: MapMan bin assignment (PLAZA 5.0)

Genes assigned to this bin (1):
- Dinv40338

MapMan bin: Multi-process regulation > phosphatidylinositol and inositol phosphate system > biosynthesis > lyso-phosphatidylinositol acyltransferase (LPIAT)
Identifier: 27.5.1.2
Parent bin: Multi-process regulation > phosphatidylinositol and inositol phosphate system > biosynthesis
